Organism: Solanum tuberosum
Source: MapMan bin assignment (PLAZA 5.0)

Component AN3/GIF (3):
LOC102593346 LOC102597163 LOC102600927

Component BRD (3):
LOC102592615, PGSC0003DMG400009988, LOC102606294

Component BCL7B (3):
- LOC102602071 (uncharacterized LOC102602071)
- LOC102600133 (uncharacterized LOC102600133)
- LOC102589747 (uncharacterized LOC102589747)

Component GLTSCR (1):
- LOC102592223 (bromodomain-containing protein DDB_G0280777)

MapMan bin: Chromatin organisation > nucleosome remodeling > SWI/SNF chromatin remodeling complexes > BAF-type modules
Identifier: 12.4.1.2
Parent bin: Chromatin organisation > nucleosome remodeling > SWI/SNF chromatin remodeling complexes
Child terms with annotated genes: Chromatin organisation > nucleosome remodeling > SWI/SNF chromatin remodeling complexes > BAF-type modules > component AN3/GIF (3); Chromatin organisation > nucleosome remodeling > SWI/SNF chromatin remodeling complexes > BAF-type modules > component BRD (3); Chromatin organisation > nucleosome remodeling > SWI/SNF chromatin remodeling complexes > BAF-type modules > component BCL7B (3); Chromatin organisation > nucleosome remodeling > SWI/SNF chromatin remodeling complexes > BAF-type modules > component GLTSCR (1)
